Organism: Streptomyces bathyalis. Proteins placed by automatic annotation (unreviewed entries).

Sub-pathway: CoA from (R)-pantothenate
Step 1 of 5: pantothenate kinase (EC 2.7.1.33). Genes: coaA (G4Z16_11930, A0A7T1T5V4), coaX (G4Z16_13390, A0A7T1WSK0)
  (R)-pantothenate + ATP = (R)-4'-phosphopantothenate + ADP + H(+) [RHEA:16373]
Step 3 of 5: phosphopantothenoylcysteine decarboxylase (EC 4.1.1.36); phosphopantothenate--cysteine ligase (CTP) (EC 6.3.2.5). Genes: coaBC (G4Z16_29525, A0A7T1TBC6)
  N-[(R)-4-phosphopantothenoyl]-L-cysteine + H(+) = (R)-4'-phosphopantetheine + CO2 [RHEA:16793]
  (R)-4'-phosphopantothenate + L-cysteine + CTP = N-[(R)-4-phosphopantothenoyl]-L-cysteine + CMP + diphosphate + H(+) [RHEA:19397]
Step 4 of 5: pantetheine-phosphate adenylyltransferase (EC 2.7.7.3). Genes: coaD (G4Z16_08045, A0A7T1T4Q5)
  (R)-4'-phosphopantetheine + ATP + H(+) = 3'-dephospho-CoA + diphosphate [RHEA:19801]
Step 5 of 5: dephospho-CoA kinase (EC 2.7.1.24). Genes: coaE (G4Z16_26780, A0A7T1TAL6)
  3'-dephospho-CoA + ATP = ADP + CoA + H(+) [RHEA:18245]

Pathway: coenzyme A biosynthesis (cofactor biosynthesis) in Streptomyces bathyalis.
